Glycerophospholipid metabolism - Polystyrenella longa
KEGG pathway plon00564
Organism: Polystyrenella longa (Prokaryotes > Bacteria > Planctomycetota > Polystyrenella)
Genes are placed on KEGG's reference pathway by orthology. The organism may not use every step.
Only part of this genome's gene assignments is listed here.
Class: Metabolism > Lipid metabolism

## Phosphatidylcholine (PC) biosynthesis, PE => PC (module M00091, complete in this genome)
Step 1: Phosphatidylethanolamine => Phosphatidyl-N-methylethanolamine. S-Adenosyl-L-methionine + Phosphatidylethanolamine <=> S-Adenosyl-L-homocysteine + Phosphatidyl-N-methylethanolamine (R02056, EC 2.1.1.17). Catalysed by phosphatidylethanolamine/phosphatidyl-N-methylethanolamine N-methyltransferase: rsmA_1 (Pla110_19540).
Step 2: Phosphatidyl-N-methylethanolamine => Phosphatidyl-N-dimethylethanolamine. S-Adenosyl-L-methionine + Phosphatidyl-N-methylethanolamine <=> S-Adenosyl-L-homocysteine + Phosphatidyl-N-dimethylethanolamine (R03424, EC 2.1.1.71). Catalysed by phosphatidylethanolamine/phosphatidyl-N-methylethanolamine N-methyltransferase: rsmA_1.
Step 3: Phosphatidyl-N-dimethylethanolamine => Phosphatidylcholine. S-Adenosyl-L-methionine + Phosphatidyl-N-dimethylethanolamine <=> S-Adenosyl-L-homocysteine + Phosphatidylcholine (R01320, EC 2.1.1.71). Catalysed by phosphatidylethanolamine/phosphatidyl-N-methylethanolamine N-methyltransferase: rsmA_1.

## Phosphatidylethanolamine (PE) biosynthesis, PA => PS => PE (module M00093, complete in this genome)
Step 1: Phosphatidate => CDP-diacylglycerol. CTP + Phosphatidate <=> Diphosphate + CDP-diacylglycerol (R01799, EC 2.7.7.41). Catalysed by phosphatidate cytidylyltransferase: cdsA_1 (Pla110_36110), cdsA_2 (Pla110_38090).
Step 2: CDP-diacylglycerol => Phosphatidylserine. CDP-diacylglycerol + L-Serine <=> CMP + Phosphatidylserine (R01800, EC 2.7.8.8). Catalysed by CDP-diacylglycerol---serine O-phosphatidyltransferase: Pla110_13390.
Step 3: Phosphatidylserine => Phosphatidylethanolamine. Phosphatidylserine <=> Phosphatidylethanolamine + CO2 (R02055, EC 4.1.1.65). Catalysed by phosphatidylserine decarboxylase: Pla110_13380.

## Further reactions
- 1,2-Diacyl-sn-glycerol => Phosphatidate. ATP + 1,2-Diacyl-sn-glycerol <=> ADP + Phosphatidate (R02240, EC 2.7.1.107). Catalysed by diacylglycerol kinase (ATP): dagK_2 (Pla110_18020).
- sn-Glycero-3-phosphocholine => sn-Glycerol 3-phosphate + Choline. sn-Glycero-3-phosphocholine + H2O <=> Choline + sn-Glycerol 3-phosphate (R01030, EC 3.1.4.46). Catalysed by glycerophosphoryl diester phosphodiesterase: ugpQ_1 (Pla110_15890), ugpQ_2 (Pla110_21180).
- sn-Glycerol 3-phosphate <=> Glycerone phosphate. sn-Glycerol 3-phosphate + NAD+ <=> Glycerone phosphate + NADH + H+ (R00842, EC 1.1.1.94). Catalysed by glycerol-3-phosphate dehydrogenase (NAD(P)+): gpsA (Pla110_36250).
- 1-Acyl-sn-glycerol 3-phosphate => Phosphatidate. Phosphatidate + CoA <=> 1-Acyl-sn-glycerol 3-phosphate + Acyl-CoA (R02241, EC 2.3.1.51). Catalysed by 1-acyl-sn-glycerol-3-phosphate acyltransferase: plsC_1 (Pla110_00350), plsC_2 (Pla110_09720).
- sn-Glycerol 3-phosphate <=> Glycerone phosphate. sn-Glycerol 3-phosphate + NADP+ <=> Glycerone phosphate + NADPH + H+ (R00844, EC 1.1.1.94). Catalysed by glycerol-3-phosphate dehydrogenase (NAD(P)+): gpsA.
- sn-Glycerol 3-phosphate <=> Glycerone phosphate. sn-Glycerol 3-phosphate + FAD <=> Glycerone phosphate + FADH2 (R00848, EC 1.1.5.3). Catalysed by glycerol-3-phosphate dehydrogenase: glpD (Pla110_31380).
- sn-Glycerol 3-phosphate => 1-Acyl-sn-glycerol 3-phosphate. Acyl phosphate + sn-Glycerol 3-phosphate <=> 1-Acyl-sn-glycerol 3-phosphate + Orthophosphate (R12241, EC 2.3.1.275). Catalysed by acyl phosphate:glycerol-3-phosphate acyltransferase: plsY (Pla110_31220).
- sn-Glycero-3-phosphoethanolamine => Ethanolamine + sn-Glycerol 3-phosphate. sn-Glycero-3-phosphoethanolamine + H2O <=> Ethanolamine + sn-Glycerol 3-phosphate (R01470, EC 3.1.4.46). Catalysed by glycerophosphoryl diester phosphodiesterase: ugpQ_1, ugpQ_2.
- 2-Acyl-sn-glycero-3-phosphoethanolamine => Phosphatidylethanolamine. Acyl-[acyl-carrier protein] + 2-Acyl-sn-glycero-3-phosphoethanolamine <=> Acyl-carrier protein + Phosphatidylethanolamine (R04864, EC 2.3.1.40). Catalysed by acyl-[acyl-carrier-protein]-phospholipid O-acyltransferase / long-chain-fatty-acid--[acyl-carrier-protein] ligase: aas (Pla110_15630).
- CDP-diacylglycerol => Phosphatidylglycerophosphate. CDP-diacylglycerol + sn-Glycerol 3-phosphate <=> CMP + Phosphatidylglycerophosphate (R01801, EC 2.7.8.5). Catalysed by CDP-diacylglycerol---glycerol-3-phosphate 3-phosphatidyltransferase: pgsA (Pla110_25490).
- Phosphatidylglycerophosphate => Phosphatidylglycerol. Phosphatidylglycerophosphate + H2O <=> Phosphatidylglycerol + Orthophosphate (R02029, EC 3.1.3.27). Catalysed by phosphatidylglycerophosphatase A: pgpA (Pla110_39880).
- Phosphatidylglycerol => Cardiolipin. 2 Phosphatidylglycerol <=> Cardiolipin + Glycerol (R07390, EC 2.7.8.-). Catalysed by cardiolipin synthase A/B: cls_1 (Pla110_30160), cls_2 (Pla110_43130).

## Modules complete in this genome
- Phosphatidylcholine (PC) biosynthesis, PE => PC (M00091)
- Phosphatidylethanolamine (PE) biosynthesis, PA => PS => PE (M00093)
